Organism: Cuspidothrix issatschenkoi CHARLIE-1. Proteins placed by automatic annotation (unreviewed entries).

Other members. Genes: CUN59_18810 (A0A2S6CQ59)

Pathway: UDP-alpha-D-xylose biosynthesis (nucleotide-sugar biosynthesis) in Cuspidothrix issatschenkoi CHARLIE-1.
